Organism: Durio zibethinus
Source: MapMan bin assignment (PLAZA 5.0)

Genes assigned to this bin (1):
- Duzib150G1285

MapMan bin: RNA processing > organelle machinery > pre-mRNA splicing > mitochondrial RNA splicing > splicing factor (MTL1)
Identifier: 16.11.4.2.5
Parent bin: RNA processing > organelle machinery > pre-mRNA splicing > mitochondrial RNA splicing
